A KEGG organism pathway
Organism: Mastomys coucha (southern multimammate mouse) (Eukaryotes > Animals > Mammals > Rodents)
Derived from the reference map by orthology, which does not show that the pathway is active here.

Genes
- Psmd9 (116068387): 26S proteasome non-ATPase regulatory subunit 9 [K06693]
- Pomp (116068785): proteasome maturation protein [K11599]
- Psmb10 (116070082): proteasome subunit beta type-10 [K02733; EC 3.4.25.1]
- Psmd7 (116070128): 26S proteasome non-ATPase regulatory subunit 7 isoform X1 [K03038]
- Psme4 (116070593): proteasome activator complex subunit 4 isoform X1 [K06699]
- Psma4 (116073836): proteasome subunit alpha type-4 [K02728; EC 3.4.25.1]
- Psmb8 (116074433): proteasome subunit beta type-8 [K02740; EC 3.4.25.1]
- Psmb9 (116075015): proteasome subunit beta type-9 [K02741; EC 3.4.25.1]
- Ifng (116076208): interferon gamma [K04687]
- Psmc5 (116076748): 26S proteasome regulatory subunit 8 [K03066]
- Psmb6 (116077049): proteasome subunit beta type-6 [K02738; EC 3.4.25.1]
- Psmd11 (116077281): 26S proteasome non-ATPase regulatory subunit 11 [K03036]
- Psmd12 (116077868): 26S proteasome non-ATPase regulatory subunit 12 [K03035]
- Psmd3 (116077881): 26S proteasome non-ATPase regulatory subunit 3 [K03033]
- Psme3 (116077994): proteasome activator complex subunit 3 isoform X1 [K06698]
- Psmb3 (116078462): proteasome subunit beta type-3 [K02735; EC 3.4.25.1]
- Psmb1 (116079278): proteasome subunit beta type-1 [K02732; EC 3.4.25.1]
- Psmc1 (116079645): 26S proteasome regulatory subunit 4 [K03062]
- Psma6 (116080102): proteasome subunit alpha type-6 isoform X1 [K02730; EC 3.4.25.1]
- Psma3 (116080165): proteasome subunit alpha type-3 isoform X1 [K02727; EC 3.4.25.1]
- Psma2 (116081974): proteasome subunit alpha type-2 [K02726; EC 3.4.25.1]
- Psme2 (116084368): proteasome activator complex subunit 2 [K06697]
- Psmc6 (116084504): 26S proteasome regulatory subunit 10B [K03064]
- Psmd6 (116084513): 26S proteasome non-ATPase regulatory subunit 6 isoform X1 [K03037]
- Psmb11 (116084734): proteasome subunit beta type-11 [K11598; EC 3.4.25.1]
- Psme1 (116084847): proteasome activator complex subunit 1 [K06696]
- Psmb5 (116084899): proteasome subunit beta type-5 [K02737; EC 3.4.25.1]
- Psmd2 (116085728): 26S proteasome non-ATPase regulatory subunit 2 [K03028]
- Psma8 (116086864): proteasome subunit alpha-type 8 [K02731; EC 3.4.25.1]
- Psmd1 (116088686): 26S proteasome non-ATPase regulatory subunit 1 [K03032]
- Psmb7 (116090105): proteasome subunit beta type-7 [K02739; EC 3.4.25.1]
- Psmd14 (116090221): 26S proteasome non-ATPase regulatory subunit 14 [K03030]
- Psmc3 (116090454): 26S proteasome regulatory subunit 6A [K03065]
- Psmf1 (116091147): proteasome inhibitor PI31 subunit isoform X1 [K06700]
- Psma7 (116091522): proteasome subunit alpha type-7 [K02731; EC 3.4.25.1]
- Adrm1 (116091526): proteasomal ubiquitin receptor ADRM1 [K06691]
- Psmb4 (116093378): proteasome subunit beta type-4 [K02736; EC 3.4.25.1]
- Psmd4 (116093388): 26S proteasome non-ATPase regulatory subunit 4 isoform X1 [K03029]
- Psma5 (116093624): proteasome subunit alpha type-5 [K02729; EC 3.4.25.1]
- Psmb2 (116096647): proteasome subunit beta type-2 [K02734; EC 3.4.25.1]
- Psmc2 (116097517): 26S proteasome regulatory subunit 7 [K03061]
- Sem1 (116098557): 26S proteasome complex subunit SEM1 [K10881]
- Psmd8 (116100325): 26S proteasome non-ATPase regulatory subunit 8 [K03031]
- Psmd13 (116101375): 26S proteasome non-ATPase regulatory subunit 13 [K03039]
- Psmc4 (116101900): 26S proteasome regulatory subunit 6B [K03063]
- Psma1 (116102829): proteasome subunit alpha type-1 [K02725; EC 3.4.25.1]

Name of this pathway: Proteasome - Mastomys coucha (southern multimammate mouse)
KEGG pathway mcoc03050
Class: Genetic Information Processing > Folding, sorting and degradation

The proteasome is a protein-destroying apparatus involved in many essential cellular functions, such as regulation of cell cycle, cell differentiation, signal transduction pathways, antigen processing for appropriate immune responses, stress signaling, inflammatory responses, and apoptosis. It is capable of degrading a variety of cellular proteins in a rapid and timely fashion and most substrate proteins are modified by ubiquitin before their degradation by the proteasome. The proteasome is a large protein complex consisting of a proteolytic core called the 20S particle and ancillary factors that regulate its activity in various ways. The most common form is the 26S proteasome containing one 20S core particle and two 19S regulatory particles that enable the proteasome to degrade ubiquitinated proteins by an ATP-dependent mechanism. Another form is the immunoproteasome containing two 11S regulatory particles, PA28 alpha and PA28 beta, which are induced by interferon gamma under the conditions of intensified immune response. Other regulatory particles include PA28 gamma and PA200. Although PA28 gamma also belongs to a family of activators of the 20S proteasome, it is localized within the nucleus and forms a homoheptamer. PA28 gamma has been implicated in the regulation of cell cycle progression and apoptosis. PA200 has been identified as a large nuclear protein that stimulates proteasomal hydrolysis of peptides.

Related pathways
- Ubiquitin mediated proteolysis
